Menaquinone biosynthesis in Roseivivax lentus

Class: Quinol/quinone metabolism. Proteins placed by automatic annotation (unreviewed entries).

Sub-pathway: menaquinol from 1,4-dihydroxy-2-naphthoate
Step 2 of 2: demethylmenaquinone methyltransferase (EC 2.1.1.163); 2-methoxy-6-polyprenyl-1,4-benzoquinol methylase (EC 2.1.1.201). Genes: ubiE (SAMN05421759_10141, A0A1N7JKM5)
  a 2-demethylmenaquinol + S-adenosyl-L-methionine = a menaquinol + S-adenosyl-L-homocysteine + H(+) [RHEA:42640]
  a 2-methoxy-6-(all-trans-polyprenyl)benzene-1,4-diol + S-adenosyl-L-methionine = a 5-methoxy-2-methyl-3-(all-trans-polyprenyl)benzene-1,4-diol + S-adenosyl-L-homocysteine + H(+) [RHEA:28286]
